Protein biosynthesis > mRNA quality control > NMD Nonsense-Mediated Decay > co-effector protein (UPF3)
Arabidopsis thaliana, MapMan bin assignment (PLAZA 5.0)

Identifier: 17.3.2.5
Parent bin: Protein biosynthesis > mRNA quality control > NMD Nonsense-Mediated Decay

Genes assigned to this bin (1):
- UPF3 (Smg-4/UPF3 family protein)
